Primary bile acid biosynthesis - Lagopus muta (rock ptarmigan)
KEGG pathway lmut00120
Organism: Lagopus muta (rock ptarmigan) (Eukaryotes > Animals > Birds > Galliformes)
Derived from the reference map by orthology, which does not show that the pathway is active here.
Class: Metabolism > Lipid metabolism

## beta-Oxidation, peroxisome, tri/dihydroxycholestanoyl-CoA => choloyl/chenodeoxycholoyl-CoA (module M00862, complete in this genome)
1. (25S)-3alpha,7alpha,12alpha-Trihydroxy-5beta-cholestan-26-oyl-CoA => (24E)-3alpha,7alpha,12alpha-Trihydroxy-5beta-cholest-24-enoyl-CoA. (25S)-3alpha,7alpha,12alpha-Trihydroxy-5beta-cholestan-26-oyl-CoA + Acceptor <=> (24E)-3alpha,7alpha,12alpha-Trihydroxy-5beta-cholest-24-enoyl-CoA + Reduced acceptor (R08735, EC 1.17.99.3). Catalysed by 3alpha,7alpha,12alpha-trihydroxy-5beta-cholestanoyl-CoA 24-hydroxylase: ACOX2 (125698947).
2. (24E)-3alpha,7alpha,12alpha-Trihydroxy-5beta-cholest-24-enoyl-CoA => (24R,25R)-3alpha,7alpha,12alpha,24-Tetrahydroxy-5beta-cholestanoyl-CoA. (24R,25R)-3alpha,7alpha,12alpha,24-Tetrahydroxy-5beta-cholestanoyl-CoA <=> (24E)-3alpha,7alpha,12alpha-Trihydroxy-5beta-cholest-24-enoyl-CoA + H2O (R04813, EC 4.2.1.107). Catalysed by (3R)-3-hydroxyacyl-CoA dehydrogenase / 3a,7a,12a-trihydroxy-5b-cholest-24-enoyl-CoA hydratase / enoyl-CoA hydratase 2: HSD17B4 (125686634).
3. (24R,25R)-3alpha,7alpha,12alpha,24-Tetrahydroxy-5beta-cholestanoyl-CoA => 3alpha,7alpha,12alpha-Trihydroxy-5beta-24-oxocholestanoyl-CoA. (24R,25R)-3alpha,7alpha,12alpha,24-Tetrahydroxy-5beta-cholestanoyl-CoA + NAD+ <=> 3alpha,7alpha,12alpha-Trihydroxy-5beta-24-oxocholestanoyl-CoA + NADH + H+ (R04812, EC 1.1.1.-). Catalysed by (3R)-3-hydroxyacyl-CoA dehydrogenase / 3a,7a,12a-trihydroxy-5b-cholest-24-enoyl-CoA hydratase / enoyl-CoA hydratase 2: HSD17B4.
4. 3alpha,7alpha,12alpha-Trihydroxy-5beta-24-oxocholestanoyl-CoA => Choloyl-CoA. Propanoyl-CoA + Choloyl-CoA <=> CoA + 3alpha,7alpha,12alpha-Trihydroxy-5beta-24-oxocholestanoyl-CoA (R03719, EC 2.3.1.176). Catalysed by sterol carrier protein 2: SCP2 (125693038).
5. New starting compound: (25S)-3alpha,7alpha-Dihydroxy-5beta-cholestanoyl-CoA => (24E)-3alpha,7alpha-Dihydroxy-5beta-cholest-24-enoyl-CoA. (25S)-3alpha,7alpha-Dihydroxy-5beta-cholestanoyl-CoA + Acceptor <=> (24E)-3alpha,7alpha-Dihydroxy-5beta-cholest-24-enoyl-CoA + Reduced acceptor (R08740, EC 1.17.99.3). Catalysed by 3alpha,7alpha,12alpha-trihydroxy-5beta-cholestanoyl-CoA 24-hydroxylase: ACOX2.
6. (24E)-3alpha,7alpha-Dihydroxy-5beta-cholest-24-enoyl-CoA => (24R,25R)-3alpha,7alpha,24-Trihydroxy-5beta-cholestanoyl-CoA. (24E)-3alpha,7alpha-Dihydroxy-5beta-cholest-24-enoyl-CoA + H2O <=> (24R,25R)-3alpha,7alpha,24-Trihydroxy-5beta-cholestanoyl-CoA (R04809, EC 4.2.1.107). Catalysed by (3R)-3-hydroxyacyl-CoA dehydrogenase / 3a,7a,12a-trihydroxy-5b-cholest-24-enoyl-CoA hydratase / enoyl-CoA hydratase 2: HSD17B4.
7. (24R,25R)-3alpha,7alpha,24-Trihydroxy-5beta-cholestanoyl-CoA => 3alpha,7alpha-Dihydroxy-5beta-24-oxocholestanoyl-CoA. (24R,25R)-3alpha,7alpha,24-Trihydroxy-5beta-cholestanoyl-CoA + NAD+ <=> 3alpha,7alpha-Dihydroxy-5beta-24-oxocholestanoyl-CoA + NADH + H+ (R04810, EC 1.1.1.-). Catalysed by (3R)-3-hydroxyacyl-CoA dehydrogenase / 3a,7a,12a-trihydroxy-5b-cholest-24-enoyl-CoA hydratase / enoyl-CoA hydratase 2: HSD17B4.
8. 3alpha,7alpha-Dihydroxy-5beta-24-oxocholestanoyl-CoA => Chenodeoxycholoyl-CoA. Propanoyl-CoA + Chenodeoxycholoyl-CoA <=> CoA + 3alpha,7alpha-Dihydroxy-5beta-24-oxocholestanoyl-CoA (R04811, EC 2.3.1.176). Catalysed by sterol carrier protein 2: SCP2.

## Bile acid biosynthesis, cholesterol => cholate/chenodeoxycholate (module M00104, partly present)
1. Cholesterol => 7alpha-Hydroxycholesterol. Cholesterol + Oxygen + [Reduced NADPH---hemoprotein reductase] <=> 7alpha-Hydroxycholesterol + [Oxidized NADPH---hemoprotein reductase] + H2O (R01463, EC 1.14.14.23). Catalysed by cholesterol 7alpha-monooxygenase: 125691037.
2. 7alpha-Hydroxycholesterol => 7alpha-Hydroxycholest-4-en-3-one. 7alpha-Hydroxycholesterol + NAD+ <=> 7alpha-Hydroxycholest-4-en-3-one + NADH + H+ (R04263, EC 1.1.1.181). Catalysed by cholest-5-ene-3beta,7alpha-diol 3beta-dehydrogenase: 125702934.
3. 7alpha-Hydroxycholest-4-en-3-one => 4-Cholesten-7alpha,12alpha-diol-3-one. 7alpha-Hydroxycholest-4-en-3-one + [Reduced NADPH---hemoprotein reductase] + Oxygen <=> 4-Cholesten-7alpha,12alpha-diol-3-one + [Oxidized NADPH---hemoprotein reductase] + H2O (R04826, EC 1.14.14.139). Catalysed by sterol 12-alpha-hydroxylase: 125696205.
4. 4-Cholesten-7alpha,12alpha-diol-3-one => 7alpha,12alpha-Dihydroxy-5beta-cholestan-3-one. 7alpha,12alpha-Dihydroxy-5beta-cholestan-3-one + NADP+ <=> 4-Cholesten-7alpha,12alpha-diol-3-one + NADPH + H+ (R04823, EC 1.3.1.3). Catalysed by 3-oxo-5-beta-steroid 4-dehydrogenase: AKR1D1 (125693384).
5. 7alpha,12alpha-Dihydroxy-5beta-cholestan-3-one => 3alpha,7alpha,12alpha-Trihydroxy-5beta-cholestane. Reaction R04824 or R04825. No gene is listed for this step.
6. 3alpha,7alpha,12alpha-Trihydroxy-5beta-cholestane => 3alpha,7alpha,12alpha,26-Tetrahydroxy-5beta-cholestane. 3alpha,7alpha,12alpha-Trihydroxy-5beta-cholestane + Oxygen + 2 H+ + 2 Reduced adrenal ferredoxin <=> 3alpha,7alpha,12alpha,26-Tetrahydroxy-5beta-cholestane + H2O + 2 Oxidized adrenal ferredoxin (R04807, EC 1.14.15.15). Catalysed by cholestanetriol 26-monooxygenase: 125697173.
7. 3alpha,7alpha,12alpha,26-Tetrahydroxy-5beta-cholestane <=> 3alpha,7alpha,12alpha-Trihydroxy-5beta-cholestan-26-al (R08759, EC 1.14.15.15). Catalysed by cholestanetriol 26-monooxygenase: 125697173.
8. 3alpha,7alpha,12alpha-Trihydroxy-5beta-cholestan-26-al => 3alpha,7alpha,12alpha-Trihydroxy-5beta-cholestanoate. 3alpha,7alpha,12alpha-Trihydroxy-5beta-cholestan-26-al + Oxygen + 2 H+ + 2 Reduced adrenal ferredoxin <=> 3alpha,7alpha,12alpha-Trihydroxy-5beta-cholestanoate + H2O + 2 Oxidized adrenal ferredoxin (R08761, EC 1.14.15.15). Catalysed by cholestanetriol 26-monooxygenase: 125697173.
9. 3alpha,7alpha,12alpha-Trihydroxy-5beta-cholestanoate => (25R)-3alpha,7alpha,12alpha-Trihydroxy-5beta-cholestan-26-oyl-CoA. Reaction R08733. No gene is listed for this step.
10. (25R)-3alpha,7alpha,12alpha-Trihydroxy-5beta-cholestan-26-oyl-CoA <=> (25S)-3alpha,7alpha,12alpha-Trihydroxy-5beta-cholestan-26-oyl-CoA (R08734, EC 5.1.99.4). Catalysed by alpha-methylacyl-CoA racemase: AMACR (125687140).
11. (25S)-3alpha,7alpha,12alpha-Trihydroxy-5beta-cholestan-26-oyl-CoA => (24E)-3alpha,7alpha,12alpha-Trihydroxy-5beta-cholest-24-enoyl-CoA. Reaction R08735 (ACOX2), as in step 1 of module M00862.
12. (24E)-3alpha,7alpha,12alpha-Trihydroxy-5beta-cholest-24-enoyl-CoA => (24R,25R)-3alpha,7alpha,12alpha,24-Tetrahydroxy-5beta-cholestanoyl-CoA. Reaction R04813 (HSD17B4), as in step 2 of module M00862.
13. (24R,25R)-3alpha,7alpha,12alpha,24-Tetrahydroxy-5beta-cholestanoyl-CoA => 3alpha,7alpha,12alpha-Trihydroxy-5beta-24-oxocholestanoyl-CoA. Reaction R04812 (HSD17B4), as in step 3 of module M00862.
14. 3alpha,7alpha,12alpha-Trihydroxy-5beta-24-oxocholestanoyl-CoA => Choloyl-CoA. Reaction R03719 (SCP2), as in step 4 of module M00862.
15. Choloyl-CoA => Cholic acid. Choloyl-CoA + H2O <=> Cholic acid + CoA (R07296, EC 3.1.2.27). Catalysed by bile acid-CoA:amino acid N-acyltransferase: BAAT (125694885); acyl-CoA thioesterase 8: ACOT8 (125701359).
16. From the product of step 2: 7alpha-Hydroxycholest-4-en-3-one => 7alpha-Hydroxy-5beta-cholestan-3-one. 7alpha-Hydroxy-5beta-cholestan-3-one + NADP+ <=> 7alpha-Hydroxycholest-4-en-3-one + NADPH + H+ (R04817, EC 1.3.1.3). Catalysed by 3-oxo-5-beta-steroid 4-dehydrogenase: AKR1D1.
17. 7alpha-Hydroxy-5beta-cholestan-3-one => 3alpha,7alpha-Dihydroxy-5beta-cholestane. Reaction R04818 or R04819. No gene is listed for this step.
18. 3alpha,7alpha-Dihydroxy-5beta-cholestane => 3alpha,7alpha,26-Trihydroxy-5beta-cholestane. 3alpha,7alpha-Dihydroxy-5beta-cholestane + Oxygen + 2 H+ + 2 Reduced adrenal ferredoxin <=> 3alpha,7alpha,26-Trihydroxy-5beta-cholestane + H2O + 2 Oxidized adrenal ferredoxin (R04806, EC 1.14.15.15). Catalysed by cholestanetriol 26-monooxygenase: 125697173.
19. 3alpha,7alpha,26-Trihydroxy-5beta-cholestane <=> 3alpha,7alpha-Dihydroxy-5beta-cholestan-26-al (R08758, EC 1.14.15.15). Catalysed by cholestanetriol 26-monooxygenase: 125697173.
20. 3alpha,7alpha-Dihydroxy-5beta-cholestan-26-al => 3alpha,7alpha-Dihydroxy-5beta-cholestanate. 3alpha,7alpha-Dihydroxy-5beta-cholestan-26-al + Oxygen + 2 H+ + 2 Reduced adrenal ferredoxin <=> 3alpha,7alpha-Dihydroxy-5beta-cholestanate + H2O + 2 Oxidized adrenal ferredoxin (R08760, EC 1.14.15.15). Catalysed by cholestanetriol 26-monooxygenase: 125697173.
21. 3alpha,7alpha-Dihydroxy-5beta-cholestanate => (25R)-3alpha,7alpha-Dihydroxy-5beta-cholestanoyl-CoA. Reaction R08738. No gene is listed for this step.
22. (25R)-3alpha,7alpha-Dihydroxy-5beta-cholestanoyl-CoA <=> (25S)-3alpha,7alpha-Dihydroxy-5beta-cholestanoyl-CoA (R08739, EC 5.1.99.4). Catalysed by alpha-methylacyl-CoA racemase: AMACR.
23. (25S)-3alpha,7alpha-Dihydroxy-5beta-cholestanoyl-CoA => (24E)-3alpha,7alpha-Dihydroxy-5beta-cholest-24-enoyl-CoA. Reaction R08740 (ACOX2), as in step 5 of module M00862.
24. (24E)-3alpha,7alpha-Dihydroxy-5beta-cholest-24-enoyl-CoA => (24R,25R)-3alpha,7alpha,24-Trihydroxy-5beta-cholestanoyl-CoA. Reaction R04809 (HSD17B4), as in step 6 of module M00862.
25. (24R,25R)-3alpha,7alpha,24-Trihydroxy-5beta-cholestanoyl-CoA => 3alpha,7alpha-Dihydroxy-5beta-24-oxocholestanoyl-CoA. Reaction R04810 (HSD17B4), as in step 7 of module M00862.
26. 3alpha,7alpha-Dihydroxy-5beta-24-oxocholestanoyl-CoA => Chenodeoxycholoyl-CoA. Reaction R04811 (SCP2), as in step 8 of module M00862.
27. Chenodeoxycholoyl-CoA => Chenodeoxycholate. Chenodeoxycholate + CoA <=> Chenodeoxycholoyl-CoA + H2O (R03974, EC 3.1.2.27). Catalysed by bile acid-CoA:amino acid N-acyltransferase: BAAT; acyl-CoA thioesterase 8: ACOT8.

## Conjugated bile acid biosynthesis, cholate => taurocholate/glycocholate (module M00106, partly present)
1. Cholic acid => Choloyl-CoA. Reaction R02794. No gene is listed for this step.
2. Choloyl-CoA => Taurocholate. Choloyl-CoA + Taurine <=> CoA + Taurocholate (R03720, EC 2.3.1.65). Catalysed by bile acid-CoA:amino acid N-acyltransferase: BAAT.
3. From the product of step 1: Choloyl-CoA => Glycocholate. Choloyl-CoA + Glycine <=> CoA + Glycocholate (R03718, EC 2.3.1.65). Catalysed by bile acid-CoA:amino acid N-acyltransferase: BAAT.

## Further reactions
  Cholesterol => Cerebrosterol. Cholesterol + [Reduced NADPH---hemoprotein reductase] + Oxygen <=> Cerebrosterol + [Oxidized NADPH---hemoprotein reductase] + H2O (R07207, EC 1.14.14.25). Catalysed by cholesterol 24-hydroxylase: 125695053.
  Cerebrosterol => (24S)-Cholest-5-ene-3beta,7alpha,24-triol. Cerebrosterol + [Reduced NADPH---hemoprotein reductase] + Oxygen <=> (24S)-Cholest-5-ene-3beta,7alpha,24-triol + [Oxidized NADPH---hemoprotein reductase] + H2O (R07208, EC 1.14.14.26). Catalysed by 24-hydroxycholesterol 7alpha-hydroxylase: 125688833.
  (24S)-Cholest-5-ene-3beta,7alpha,24-triol => 7alpha,24-Dihydroxy-4-cholesten-3-one. (24S)-Cholest-5-ene-3beta,7alpha,24-triol + NAD+ <=> 7alpha,24-Dihydroxy-4-cholesten-3-one + NADH + H+ (R08721, EC 1.1.1.181). Catalysed by cholest-5-ene-3beta,7alpha-diol 3beta-dehydrogenase: 125702934.
  Cholesterol => 25-Hydroxycholesterol. Cholesterol + Reduced acceptor + Oxygen <=> 25-Hydroxycholesterol + Acceptor + H2O (R07218, EC 1.14.99.38). Catalysed by cholesterol 25-hydroxylase: CH25H (125694086).
  25-Hydroxycholesterol => Cholest-5-ene-3beta,7alpha,25-triol. 25-Hydroxycholesterol + [Reduced NADPH---hemoprotein reductase] + Oxygen <=> Cholest-5-ene-3beta,7alpha,25-triol + [Oxidized NADPH---hemoprotein reductase] + H2O (R07209, EC 1.14.14.29). Catalysed by 25/26-hydroxycholesterol 7alpha-hydroxylase: 125690437.
  Cholest-5-ene-3beta,7alpha,25-triol => 7alpha,25-Dihydroxy-4-cholesten-3-one. Cholest-5-ene-3beta,7alpha,25-triol + NAD+ <=> 7alpha,25-Dihydroxy-4-cholesten-3-one + NADH + H+ (R08723, EC 1.1.1.181). Catalysed by cholest-5-ene-3beta,7alpha-diol 3beta-dehydrogenase: 125702934.
  Cholesterol => Cholest-5-ene-3beta,26-diol. Cholesterol + Oxygen + 2 H+ + 2 Reduced adrenal ferredoxin <=> Cholest-5-ene-3beta,26-diol + H2O + 2 Oxidized adrenal ferredoxin (R08505, EC 1.14.15.15). Catalysed by cholestanetriol 26-monooxygenase: 125697173.
  Cholest-5-ene-3beta,26-diol => 7alpha,27-Dihydroxycholesterol. Cholest-5-ene-3beta,26-diol + [Reduced NADPH---hemoprotein reductase] + Oxygen <=> 7alpha,27-Dihydroxycholesterol + [Oxidized NADPH---hemoprotein reductase] + H2O (R07372, EC 1.14.14.23, 1.14.14.29). Catalysed by cholesterol 7alpha-monooxygenase: 125691037; 25/26-hydroxycholesterol 7alpha-hydroxylase: 125690437.
  7alpha,27-Dihydroxycholesterol => 7alpha,26-Dihydroxy-4-cholesten-3-one. 7alpha,27-Dihydroxycholesterol + NAD+ <=> 7alpha,26-Dihydroxy-4-cholesten-3-one + NADH + H+ (R08724, EC 1.1.1.181). Catalysed by cholest-5-ene-3beta,7alpha-diol 3beta-dehydrogenase: 125702934.
  3beta-Hydroxy-5-cholestenoate => 3beta,7alpha-Dihydroxy-5-cholestenoate. 3beta-Hydroxy-5-cholestenoate + Oxygen + NADPH + H+ <=> 3beta,7alpha-Dihydroxy-5-cholestenoate + NADP+ + H2O (R08727, EC 1.14.14.29). Catalysed by 25/26-hydroxycholesterol 7alpha-hydroxylase: 125690437.
  3beta,7alpha-Dihydroxy-5-cholestenoate => 7alpha-Hydroxy-3-oxo-4-cholestenoate. 3beta,7alpha-Dihydroxy-5-cholestenoate + NAD+ <=> 7alpha-Hydroxy-3-oxo-4-cholestenoate + NADH + H+ (R08728, EC 1.1.1.181). Catalysed by cholest-5-ene-3beta,7alpha-diol 3beta-dehydrogenase: 125702934.
  3alpha,7alpha-Dihydroxy-5beta-cholestane => 3alpha,7alpha,12alpha-Trihydroxy-5beta-cholestane. 3alpha,7alpha-Dihydroxy-5beta-cholestane + [Reduced NADPH---hemoprotein reductase] + Oxygen <=> 3alpha,7alpha,12alpha-Trihydroxy-5beta-cholestane + [Oxidized NADPH---hemoprotein reductase] + H2O (R07204, EC 1.14.14.139). Catalysed by sterol 12-alpha-hydroxylase: 125696205.
  Glycine + Chenodeoxycholoyl-CoA => Glycochenodeoxycholate. Chenodeoxycholoyl-CoA + Glycine <=> Glycochenodeoxycholate + CoA (R08744, EC 2.3.1.65). Catalysed by bile acid-CoA:amino acid N-acyltransferase: BAAT.
  Taurine + Chenodeoxycholoyl-CoA => Taurochenodeoxycholate. Chenodeoxycholoyl-CoA + Taurine <=> Taurochenodeoxycholate + CoA (R08745, EC 2.3.1.65). Catalysed by bile acid-CoA:amino acid N-acyltransferase: BAAT.

## Modules complete in this genome
  beta-Oxidation, peroxisome, tri/dihydroxycholestanoyl-CoA => choloyl/chenodeoxycholoyl-CoA (M00862)
